Organism: Beta vulgaris subsp. vulgaris
Source: MapMan bin assignment (MapMan store resource 534)

Genes assigned to this bin (2):
- bv8_199790_stmg
- bv9_203370_jiru

MapMan bin: Vesicle trafficking > endocytic trafficking > ESCRT-mediated sorting > ESCRT-I complex > component VPS28
Identifier: 22.3.1.1.2
Parent bin: Vesicle trafficking > endocytic trafficking > ESCRT-mediated sorting > ESCRT-I complex
